Pathway: Two-component system - Elizabethkingia bruuniana
KEGG pathway egm02020
Organism: Elizabethkingia bruuniana (Prokaryotes > Bacteria > Bacteroidota > Elizabethkingia)
The steps and any description are KEGG's general ones. This genome's genes are matched to them by orthology.
Class: Environmental Information Processing > Signal transduction

Two-component signal transduction systems enable bacteria to sense, respond, and adapt to changes in their environment or in their intracellular state. Each two-component system consists of a sensor protein-histidine kinase (HK) and a response regulator (RR). In the prototypical two-component pathway, the sensor HK phosphorylates its own conserved His residue in response to a signal(s) in the environment. Subsequently, the phosphoryl group of HK is transferred onto a specific Asp residue on the RR. The activated RR can then effect changes in cellular physiology, often by regulating gene expression. Two-component pathways thus often enable cells to sense and respond to stimuli by inducing changes in transcription.

[Interactions and regulation (reference wiring, genes placed by orthology)]
- Orthophosphate is linked to AYC65_17145 [phoR] group (AYC65_17145 [phoR], AYC65_16385 [phoR], AYC65_06690 [phoR], AYC65_11095 [phoR]) (relation type not given).
- AYC65_17145 [phoR] group activates AYC65_11100 [phoB1] by phosphorylation.
- AYC65_11100 [phoB1] induces expression of AYC65_09470 [ALP]/AYC65_05500 [ALP].
- AYC65_06175 [cssR] induces expression of AYC65_19170 [degP].
- AYC65_05700 [cusR] induces expression of AYC65_17710 [cusB]/AYC65_17705 [cusB] and AYC65_17695 [cusA].
- Potassium cation activates AYC65_11600 [kdpD].

[Genes]
- AYC65_17145: hypothetical protein [K07636; EC 2.7.13.3]
- AYC65_16385: histidine kinase [K07636; EC 2.7.13.3]
- AYC65_06690: hypothetical protein [K07636; EC 2.7.13.3]
- AYC65_11095: histidine kinase [K07636; EC 2.7.13.3]
- AYC65_11100: ArsR family transcriptional regulator [K07658]
- AYC65_09470: alkaline phosphatase [K01077; EC 3.1.3.1]
- AYC65_05500: alkaline phosphatase [K01077; EC 3.1.3.1]
- AYC65_06175: two-component system response regulator [K07770]
- AYC65_19170: protease [K04771; EC 3.4.21.107]
- AYC65_05700: two-component system response regulator [K07665]
- AYC65_17710: efflux transporter periplasmic adaptor subunit [K07798]
- AYC65_17705: copper transporter [K07798]
- AYC65_17695: metal transporter [K07787]
- AYC65_11600: histidine kinase [K07646; EC 2.7.13.3]
- AYC65_11580: K+-transporting ATPase subunit A [K01546]
- AYC65_11585: potassium transporter KtrB [K01547; EC 7.2.2.6]
- AYC65_11590: potassium-transporting ATPase subunit C [K01548]
- AYC65_07240: chromosomal replication initiation protein DnaA [K02313]
- AYC65_14625: vancomycin B-type resistance protein [K18346]
- AYC65_02560: TonB-dependent receptor [K19611]
- AYC65_12660: TonB-dependent receptor [K19611]
- AYC65_04540: hypothetical protein [K20483; EC 3.13.2.4]
- AYC65_19800: transcriptional regulator [K07687]
- AYC65_01075: histidine kinase [K07678; EC 2.7.13.3]
- AYC65_11295: glutamine synthetase [K01915; EC 6.3.1.2]
- AYC65_06945: acetyl-CoA acetyltransferase [K00626; EC 2.3.1.9]
- AYC65_12810: acetyl-CoA acetyltransferase [K00626; EC 2.3.1.9]
- AYC65_12825: acetyl-CoA acetyltransferase [K00626; EC 2.3.1.9]
- AYC65_04090: C4-dicarboxylate ABC transporter [K11103]
- AYC65_00415: RNA polymerase sigma-54 factor [K03092]
- AYC65_11605: PAS domain-containing sensor histidine kinase [K11383; EC 2.7.13.3]
- AYC65_11885: glutaminase A [K01425; EC 3.5.1.2]
- AYC65_06455: cytochrome C [K08738]
- AYC65_12425: cytochrome C [K08738]
- AYC65_11840: cytochrome C oxidase Cbb3 [K15862; EC 7.1.1.9]
- AYC65_18535: cytochrome C oxidase Cbb3 [K15862; EC 7.1.1.9]
- AYC65_11835: cytochrome C [K00406]
- AYC65_18525: cytochrome C [K00406]
- AYC65_06515: cytochrome BD ubiquinol oxidase subunit I [K00425; EC 7.1.1.7]
- AYC65_06510: cytochrome D ubiquinol oxidase subunit II [K00426; EC 7.1.1.7]
- AYC65_02345: hypothetical protein [K12340]
- AYC65_18125: transporter [K12340]
- AYC65_12045: hypothetical protein [K12340]
- AYC65_04200: hypothetical protein [K12340]
- AYC65_18285: transporter [K12340]
- AYC65_05840: hypothetical protein [K12340]
- AYC65_01945: transporter [K12340]
- AYC65_00760: sugar transporter [K01991]
- AYC65_00790: sugar transporter [K01991]
- AYC65_07235: protein-tyrosine-phosphatase [K25307; EC 3.1.3.48]
- AYC65_00765: chromosome partitioning protein ParA [K16692; EC 2.7.10.3]
- AYC65_00795: capsular biosynthesis protein [K16692; EC 2.7.10.3]
- AYC65_05830: glycosyl hydrolase family 5 [K01179; EC 3.2.1.4]
- AYC65_14840: hypothetical protein [K07165]
- AYC65_15020: iron dicitrate transport regulator FecR [K07165]
